Organism: Salvia bowleyana
Source: MapMan bin assignment (PLAZA 5.0)

Genes assigned to this bin (1):
- SalBow7G0803

MapMan bin: DNA damage response > nucleotide excision repair (NER) > multi-functional TFIIh complex > CAK kinase module > cyclin subunit
Identifier: 14.6.3.1.2
Parent bin: DNA damage response > nucleotide excision repair (NER) > multi-functional TFIIh complex > CAK kinase module
